Organism: Atta cephalotes. Proteins placed by automatic annotation (unreviewed entries).

Sub-pathway: glutaryl-CoA from L-lysine
Step 1 of 6: saccharopine dehydrogenase (NAD(+), L-glutamate-forming) (EC 1.5.1.9); saccharopine dehydrogenase (NADP(+), L-lysine-forming) (EC 1.5.1.8). Genes: 105617717 (A0A158NAV3)
  L-saccharopine + NAD(+) + H2O = (S)-2-amino-6-oxohexanoate + L-glutamate + NADH + H(+) [RHEA:24520]
  L-saccharopine + NADP(+) + H2O = L-lysine + 2-oxoglutarate + NADPH + H(+) [RHEA:19373]

Not placed at a step:
Other members. Genes: 105625119 (A0A158NWE1)

Pathway: L-lysine degradation via saccharopine pathway (amino-acid degradation) in Atta cephalotes.
